EMBL GEMs Sulfitobacter pseudonitzschiae SMR1: Aromatic Compound degradation
Organism: Sulfitobacter pseudonitzschiae SMR1
7 reactions and 5 genes.
The model file names no subsystems; reactions are grouped by the subsystem or pathway that their identifiers have in BiGG, VMH, KEGG or MetaCyc, so a group may be only a fragment of its pathway.

1. Benzoylsuccinyl-CoA thiolase
   CoA + 4 H+ + O-Succinylbenzoyl-CoA <-> Succinyl-CoA + Benzoyl-CoA  (cytosol)

2. Succinyl:benzoate CoA transferase
   4 H+ + Succinyl-CoA + Benzoate <-> Succinate + Benzoyl-CoA  (cytosol)

3. Benzaldehyde dehydrogenase, EC 1.2.1.29
   H2O + NAD+ + Benzaldehyde -> 2 H+ + NADH + Benzoate  (cytosol)
   Genes: WP_089419005.1

4. Benzoate CoA ligase, EC 6.2.1.25
   ATP + CoA + 4 H+ + Benzoate -> AMP + Diphosphate + Benzoyl-CoA  (cytosol)
   Genes: WP_089421313.1

5. VNDH 2, EC 1.2.1.64
   H2O + NAD+ + 4-Hydroxybenzaldehyde -> 4-Hydroxybenzoate + 2 H+ + NADH  (cytosol)
   Genes: WP_089419005.1

6. 4-hydroxybenzoate--coenzyme A ligase, EC 6.2.1.27
   4-Hydroxybenzoate + ATP + CoA -> AMP + Diphosphate + 4 hydroxybenoyl CoA  (cytosol)
   Genes: WP_089421313.1

7. 4-hydroxybenzoylCoA reducatse
   6 H+ + 4 hydroxybenoyl CoA + Ferredoxin (reduced form 4:2) -> H2O + Benzoyl-CoA + Ferredoxin (oxidized form 4:2)  (cytosol)
   Genes: WP_089421592.1 and WP_089422956.1 and WP_089423407.1

Genes: WP_089421592.1, WP_089422956.1, WP_089423407.1, WP_089421313.1, WP_089419005.1